7-cyano-7-deazaguanine biosynthesis in Sporolactobacillus shoreae

Class: Purine metabolism. Proteins placed by automatic annotation (unreviewed entries).

Member: 7-cyano-7-deazaguanine synthase (EC 6.3.4.20). Genes: queC (E4665_06175, A0A4Z0GNZ4)
  7-carboxy-7-carbaguanine + NH4(+) + 2 ATP = 7-cyano-7-carbaguanine + 2 AMP + 2 diphosphate + 2 H(+) [RHEA:27982]
